GMP biosynthesis in Trichechus manatus latirostris

Class: Purine metabolism. Proteins placed by automatic annotation (unreviewed entries).

Sub-pathway: GMP from XMP (L-Gln route)
Step 1 of 1: GMP synthase (glutamine-hydrolyzing) (EC 6.3.5.2). Genes: GMPS (A0A2Y9R869)
  XMP + L-glutamine + ATP + H2O = GMP + L-glutamate + AMP + diphosphate + 2 H(+) [RHEA:11680]
